YL32 (AGStecher/OMM12-Resource): adenine and adenosine salvage I
Organism: Enterocloster clostridioformis
15 reactions and 5 genes.

reaction | equation | compartment | EC | gene rule | PMID
Adenosine:phosphate alpha-D-ribosyltransferase | Phosphate + Adenosine <-> Adenine + Ribose 1-phosphate | cytosol | 2.4.2.1 | QQR00515_1 or QQR03490_1 | -
AMP:diphosphate phospho-D-ribosyltransferase | PRPP + Adenine -> PPi + H+ + AMP | cytosol | 2.4.2.7 | QQR03571_1 | -
Deoxyadenosine:orthophosphate ribosyltransferase | Phosphate + Deoxyadenosine <-> Adenine + deoxyribose-1-phosphate | cytosol | 2.4.2.1 | QQR00515_1 or QQR03490_1 | -
Deoxyguanosine:orthophosphate ribosyltransferase | Phosphate + Deoxyguanosine <-> Guanine + deoxyribose-1-phosphate | cytosol | 2.4.2.2, 2.4.2.4 | QQQ99938_1 or QQR00515_1 or QQR03490_1 | -
GMP:diphosphate 5-phospho-alpha-D-ribosyltransferase | PRPP + Guanine -> PPi + H+ + GMP | cytosol | 2.4.2.7 | QQR03216_1 or QQR03571_1 | -
guanosine:phosphate alpha-D-ribosyltransferase | Phosphate + Guanosine <-> Ribose 1-phosphate + Guanine | cytosol | 2.4.2.1 | QQR00515_1 or QQR03490_1 | -
inosine:phosphate alpha-D-ribosyltransferase | Phosphate + Inosine <-> Ribose 1-phosphate + HYXN | cytosol | 2.4.2.1 | QQR00515_1 or QQR03490_1 | -
Deoxyinosine:orthophosphate ribosyltransferase | Phosphate + Deoxyinosine <-> HYXN + deoxyribose-1-phosphate | cytosol | 2.4.2.2, 2.4.2.4 | QQQ99938_1 or QQR00515_1 or QQR03490_1 | -
deoxyuridine:orthophosphate 2-deoxy-D-ribosyltransferase | Phosphate + Deoxyuridine <-> Uracil + deoxyribose-1-phosphate | cytosol | 2.4.2.2, 2.4.2.4 | QQQ99938_1 or QQR00515_1 or QQR03490_1 | -
purine-nucleoside:phosphate ribosyltransferase | Phosphate + Nebularine <-> Ribose 1-phosphate + Purine | cytosol | 2.4.2.1 | QQR00515_1 or QQR03490_1 | -
N-Ribosylnicotinamide:orthophosphate ribosyltransferase | Phosphate + N-Ribosylnicotinamide -> H+ + Ribose 1-phosphate + Nicotinamide | cytosol | 2.4.2.1 | QQR00515_1 or QQR03490_1 | -
Nicotinate D-ribonucleoside:orthophosphate ribosyltransferase | Phosphate + Nicotinate D-ribonucleoside -> H+ + Ribose 1-phosphate + Niacin | cytosol | 2.4.2.1 | QQR00515_1 or QQR03490_1 | -
Xanthosine:orthophosphate ribosyltransferase | Phosphate + Xanthosine -> Ribose 1-phosphate + XAN | cytosol | 2.4.2.1 | QQR00515_1 or QQR03490_1 | -
1-(5'-Phosphoribosyl)-5-amino-4-imidazolecarboxamide:pyrophosphate phosphoribosyltransferase | PRPP + 5-Amino-4-imidazolecarboxyamide -> PPi + H+ + AICAR | cytosol | 2.4.2.7 | QQR03571_1 | -
adenine phosphoribosyltransferase | PPi + H+ + AICAR <-> PRPP + C04051 | cytosol | 2.4.2.7 | QQR03571_1 | -